Organism: Daucus carota
Source: MapMan bin assignment (PLAZA 5.0)

Glutamine synthetase activities (5):
DCAR_030389, DCAR_014164, DCAR_011632, DCAR_027142, DCAR_003425

Glutamate synthase activities (3):
DCAR_008916, DCAR_020316, DCAR_020564

MapMan bin: Nutrient uptake > nitrogen assimilation > ammonium assimilation
Identifier: 25.1.4
Parent bin: Nutrient uptake > nitrogen assimilation
Child terms with annotated genes: Nutrient uptake > nitrogen assimilation > ammonium assimilation > glutamine synthetase activities (5); Nutrient uptake > nitrogen assimilation > ammonium assimilation > glutamate synthase activities (3)
